Organism: Lautropia dentalis. Proteins placed by automatic annotation (unreviewed entries).

Sub-pathway: formate from pyruvate
Step 1 of 1: formate C-acetyltransferase (EC 2.3.1.54). Genes: pflB (EHV23_05580, A0A426FSD5)
  formate + acetyl-CoA = pyruvate + CoA [RHEA:11844]

Pathway: pyruvate fermentation (fermentation) in Lautropia dentalis.
